(S)-3-hydroxy-3-methylglutaryl-CoA degradation in Limnohabitans parvus II-B4

Class: Metabolic intermediate metabolism. Proteins placed by automatic annotation (unreviewed entries).

Sub-pathway: acetoacetate from (S)-3-hydroxy-3-methylglutaryl-CoA
Step 1 of 1: hydroxymethylglutaryl-CoA lyase (EC 4.1.3.4). Genes: B9Z37_05425 (A0A315E9L3)
  (3S)-3-hydroxy-3-methylglutaryl-CoA = acetoacetate + acetyl-CoA [RHEA:24404]
